A KEGG organism pathway
Organism: Microbacterium resistens (Prokaryotes > Bacteria > Actinomycetota > Microbacterium)
Projected from a reference pathway through KEGG orthologs, so not all of it need apply to this organism.

Reaction sequence 1 (genes listed for only part of it)
Step 1: GTP => Formamidopyrimidine nucleoside triphosphate. GTP + H2O <=> Formamidopyrimidine nucleoside triphosphate (R00428, EC 3.5.4.16). Catalysed by GTP cyclohydrolase IA: K8F61_10870.
Step 2: Formamidopyrimidine nucleoside triphosphate => 2,5-Diaminopyrimidine nucleoside triphosphate. Formamidopyrimidine nucleoside triphosphate + H2O <=> 2,5-Diaminopyrimidine nucleoside triphosphate + Formate (R05046, EC 3.5.4.16). Catalysed by GTP cyclohydrolase IA: K8F61_10870.
Step 3: 2,5-Diaminopyrimidine nucleoside triphosphate <=> 2,5-Diamino-6-(5'-triphosphoryl-3',4'-trihydroxy-2'-oxopentyl)-amino-4-oxopyrimidine (R05048, EC 3.5.4.16). Catalysed by GTP cyclohydrolase IA: K8F61_10870.
Step 4: 2,5-Diamino-6-(5'-triphosphoryl-3',4'-trihydroxy-2'-oxopentyl)-amino-4-oxopyrimidine => 7,8-Dihydroneopterin 3'-triphosphate. 7,8-Dihydroneopterin 3'-triphosphate + H2O <=> 2,5-Diamino-6-(5'-triphosphoryl-3',4'-trihydroxy-2'-oxopentyl)-amino-4-oxopyrimidine (R04639, EC 3.5.4.16). Catalysed by GTP cyclohydrolase IA: K8F61_10870.
Step 5: 7,8-Dihydroneopterin 3'-triphosphate => Dihydroneopterin phosphate. Reaction R04638. No gene is listed for this step.
Step 6: Dihydroneopterin phosphate => 7,8-Dihydroneopterin. Reaction R04621. No gene is listed for this step.
Step 7: 7,8-Dihydroneopterin => 6-(Hydroxymethyl)-7,8-dihydropterin. 7,8-Dihydroneopterin <=> Glycolaldehyde + 6-(Hydroxymethyl)-7,8-dihydropterin (R03504, EC 4.1.2.25). Catalysed by 7,8-dihydroneopterin aldolase/epimerase/oxygenase: folB (K8F61_10860).
Step 8: 6-(Hydroxymethyl)-7,8-dihydropterin => 6-Hydroxymethyl-7,8-dihydropterin diphosphate. ATP + 6-(Hydroxymethyl)-7,8-dihydropterin <=> AMP + 6-Hydroxymethyl-7,8-dihydropterin diphosphate (R03503, EC 2.7.6.3). Catalysed by 2-amino-4-hydroxy-6-hydroxymethyldihydropteridine diphosphokinase: folK (K8F61_10855).
Step 9: From the product of step 7: 6-(Hydroxymethyl)-7,8-dihydropterin => Dihydropteroate. 6-(Hydroxymethyl)-7,8-dihydropterin + 4-Aminobenzoate <=> Dihydropteroate + H2O (R03066, EC 2.5.1.15). Catalysed by dihydropteroate synthase: folP (K8F61_10865).
Step 10: From the product of step 8: 6-Hydroxymethyl-7,8-dihydropterin diphosphate => Dihydropteroate. 6-Hydroxymethyl-7,8-dihydropterin diphosphate + 4-Aminobenzoate <=> Diphosphate + Dihydropteroate (R03067, EC 2.5.1.15). Catalysed by dihydropteroate synthase: folP.
Step 11: Dihydropteroate => Dihydrofolate. ATP + Dihydropteroate + L-Glutamate <=> ADP + Orthophosphate + Dihydrofolate (R02237, EC 6.3.2.12, 6.3.2.17). Catalysed by dihydrofolate synthase / folylpolyglutamate synthase: K8F61_02940.
Step 12: Dihydrofolate <=> Tetrahydrofolate. Tetrahydrofolate + NAD+ <=> Dihydrofolate + NADH + H+ (R00936, EC 1.5.1.3). Catalysed by dihydrofolate reductase: K8F61_06880. Alternatively: Tetrahydrofolate + NADP+ <=> Dihydrofolate + NADPH + H+ (R00939, EC 1.5.1.3). Catalysed by dihydrofolate reductase: K8F61_06880.

Reaction sequence 2 (genes listed for only part of it)
Step 1: GTP => (8S)-3',8-Cyclo-7,8-dihydroguanosine 5'-triphosphate. GTP + S-Adenosyl-L-methionine + Reduced acceptor <=> (8S)-3',8-Cyclo-7,8-dihydroguanosine 5'-triphosphate + 5'-Deoxyadenosine + L-Methionine + Acceptor (R09394, EC 4.1.99.22). Catalysed by GTP 3',8-cyclase: moaA (K8F61_18115).
Step 2: (8S)-3',8-Cyclo-7,8-dihydroguanosine 5'-triphosphate => Precursor Z. (8S)-3',8-Cyclo-7,8-dihydroguanosine 5'-triphosphate + H2O <=> Precursor Z + Diphosphate (R11372, EC 4.6.1.17). Catalysed by cyclic pyranopterin monophosphate synthase: moaC (K8F61_18095).
Step 3: Precursor Z => Molybdopterin. Precursor Z + 2 Thiocarboxy-[sulfur-carrier protein] <=> Molybdopterin + 2 Sulfur-carrier protein (R09395, EC 2.8.1.12). Catalysed by molybdopterin synthase catalytic subunit: K8F61_18110.
Step 4: Molybdopterin => Adenylated molybdopterin. Reaction R09726. No gene is listed for this step.
Step 5: Adenylated molybdopterin => Molybdoenzyme molybdenum cofactor. Adenylated molybdopterin + Molybdate <=> Molybdoenzyme molybdenum cofactor + AMP + H2O (R09735, EC 2.10.1.1). Catalysed by molybdopterin molybdotransferase: K8F61_16450.

Further reactions
* GTP => 2,5-Diamino-6-(5-phospho-D-ribosylamino)pyrimidin-4(3H)-one. GTP + 4 H2O <=> Formate + 2,5-Diamino-6-(5-phospho-D-ribosylamino)pyrimidin-4(3H)-one + 2 Orthophosphate (R00425, EC 3.5.4.25). Catalysed by 3,4-dihydroxy 2-butanone 4-phosphate synthase / GTP cyclohydrolase II: ribA (K8F61_08320).
* 7,8-Dihydroneopterin => 7,8-Dihydroxanthopterin. 7,8-Dihydroneopterin + Oxygen <=> 7,8-Dihydroxanthopterin + Formate + Glycolaldehyde (R11037, EC 1.13.11.81). Catalysed by 7,8-dihydroneopterin aldolase/epimerase/oxygenase: folB.
* 7,8-Dihydroneopterin <=> 7,8-Dihydromonapterin (R11073, EC 5.1.99.8). Catalysed by 7,8-dihydroneopterin aldolase/epimerase/oxygenase: folB.
* Dihydrofolate <=> Folate. Dihydrofolate + NAD+ <=> Folate + NADH + H+ (R02235, EC 1.5.1.3). Catalysed by dihydrofolate reductase: K8F61_06880.
* Folate => Tetrahydrofolate. Tetrahydrofolate + 2 NAD+ <=> Folate + 2 NADH + 2 H+ (R00937, EC 1.5.1.3). Catalysed by dihydrofolate reductase: K8F61_06880.
* Tetrahydrofolate <=> THF-L-glutamate. ATP + Tetrahydrofolate + L-Glutamate <=> ADP + Orthophosphate + THF-L-glutamate (R00942, EC 6.3.2.17). Catalysed by dihydrofolate synthase / folylpolyglutamate synthase: K8F61_02940.
* Folate => Tetrahydrofolate. Tetrahydrofolate + 2 NADP+ <=> Folate + 2 NADPH + 2 H+ (R00940, EC 1.5.1.3). Catalysed by dihydrofolate reductase: K8F61_06880.
* Dihydrofolate <=> Folate. Dihydrofolate + NADP+ <=> Folate + NADPH + H+ (R02236, EC 1.5.1.3). Catalysed by dihydrofolate reductase: K8F61_06880.
* 7,8-Dihydrobiopterin => Tetrahydrobiopterin. Tetrahydrobiopterin + NADP+ <=> 7,8-Dihydrobiopterin + NADPH + H+ (R11765, EC 1.5.1.3). Catalysed by dihydrofolate reductase: K8F61_06880.
* Chorismate => 4-Amino-4-deoxychorismate. Chorismate + L-Glutamine <=> 4-Amino-4-deoxychorismate + L-Glutamate (R01716, EC 2.6.1.85). Catalysed by para-aminobenzoate synthetase: pabB (K8F61_18810).
* 4-Amino-4-deoxychorismate => 4-Aminobenzoate. 4-Amino-4-deoxychorismate <=> 4-Aminobenzoate + Pyruvate (R05553, EC 4.1.3.38). Catalysed by 4-amino-4-deoxychorismate lyase: K8F61_18755.
* THF-polyglutamate <=> THF-polyglutamate. ATP + THF-polyglutamate(n) + L-Glutamate <=> ADP + Orthophosphate + THF-polyglutamate(n+1) (R04241, EC 6.3.2.17). Catalysed by dihydrofolate synthase / folylpolyglutamate synthase: K8F61_02940.

The pathway described above: Folate biosynthesis - Microbacterium resistens
KEGG pathway mrn00790
Class: Metabolism > Metabolism of cofactors and vitamins
